Biosynthesis of secondary metabolites in Saccharomyces cerevisiae S288C (part 3 of 3)
Subsystem of allMatrix (Yeast-Species-GEMs, otherchanges), a genome-scale metabolic model of Saccharomyces cerevisiae S288C. It holds 604 reactions and 283 genes.

435. CDP-diacylglycerol synthase (1-16:1, 2-16:1), ER membrane, EC 2.7.7.41
   H+ + phosphatidate (1-16:1, 2-16:1) + CTP ⇌ diphosphate + CDP-diacylglycerol (1-16:1, 2-16:1)  (endoplasmic reticulum membrane)
   Genes: CDS1

436. PS synthase (1-16:1, 2-16:1), ER membrane, EC 2.7.8.8
   CDP-diacylglycerol (1-16:1, 2-16:1) + L-serine → H+ + CMP + phosphatidyl-L-serine (1-16:1, 2-16:1)  (endoplasmic reticulum membrane)
   Genes: CHO1

437. ethanolaminephosphotransferase (1-16:1, 2-16:1), ER membrane, EC 2.7.8.1, 2.7.8.2
   diglyceride (1-16:1, 2-16:1) + CDP-ethanolamine → H+ + CMP + phosphatidylethanolamine (1-16:1, 2-16:1)  (endoplasmic reticulum membrane)
   Genes: CPT1

438. PE methyltransferase (1-16:1, 2-16:1), ER membrane, EC 2.1.1.17, 2.1.1.71
   S-adenosyl-L-methionine + phosphatidylethanolamine (1-16:1, 2-16:1) → H+ + S-adenosyl-L-homocysteine + phosphatidyl-N-methylethanolamine (1-16:1, 2-16:1)  (endoplasmic reticulum membrane)
   Genes: CHO2 or OPI3

439. phosphatidyl-N-methylethanolamine methyltransferase (1-16:1, 2-16:1), ER membrane, EC 2.1.1.17, 2.1.1.71
   S-adenosyl-L-methionine + phosphatidyl-N-methylethanolamine (1-16:1, 2-16:1) → H+ + S-adenosyl-L-homocysteine + phosphatidyl-N,N-dimethylethanolamine (1-16:1, 2-16:1)  (endoplasmic reticulum membrane)
   Genes: OPI3

440. phosphatidyl-N,N-dimethylethanolamine methyltransferase (1-16:1, 2-16:1), ER membrane, EC 2.1.1.17, 2.1.1.71
   S-adenosyl-L-methionine + phosphatidyl-N,N-dimethylethanolamine (1-16:1, 2-16:1) → H+ + S-adenosyl-L-homocysteine + phosphatidylcholine (1-16:1, 2-16:1)  (endoplasmic reticulum membrane)
   Genes: OPI3

441. cholinephosphotransferase (1-16:1, 2-16:1), ER membrane, EC 2.7.8.1, 2.7.8.2
   diglyceride (1-16:1, 2-16:1) + CDP-choline → H+ + CMP + phosphatidylcholine (1-16:1, 2-16:1)  (endoplasmic reticulum membrane)
   Genes: CPT1

442. 1-acyl-sn-glycerol-3-phosphate acyltransferase (1-16:1, 2-18:1), ER membrane, EC 2.3.1.23, 2.3.1.51
   oleoyl-CoA + 1-acyl-sn-glycerol 3-phosphate (16:1) → CoA + phosphatidate (1-16:1, 2-18:1)  (endoplasmic reticulum membrane)
   Genes: SLC1 or ALE1

443. PA phosphatase (1-16:1, 2-18:1), ER membrane, EC 3.1.3.4
   H2O + phosphatidate (1-16:1, 2-18:1) → phosphate + diglyceride (1-16:1, 2-18:1)  (endoplasmic reticulum membrane)
   Genes: PAH1

444. DAG kinase (1-16:1, 2-18:1), ER membrane, EC 2.7.1.174
   diglyceride (1-16:1, 2-18:1) + CTP → H+ + phosphatidate (1-16:1, 2-18:1) + CDP  (endoplasmic reticulum membrane)
   Genes: DGK1

445. CDP-diacylglycerol synthase (1-16:1, 2-18:1), ER membrane, EC 2.7.7.41
   H+ + phosphatidate (1-16:1, 2-18:1) + CTP ⇌ diphosphate + CDP-diacylglycerol (1-16:1, 2-18:1)  (endoplasmic reticulum membrane)
   Genes: CDS1

446. PS synthase (1-16:1, 2-18:1), ER membrane, EC 2.7.8.8
   CDP-diacylglycerol (1-16:1, 2-18:1) + L-serine → H+ + CMP + phosphatidyl-L-serine (1-16:1, 2-18:1)  (endoplasmic reticulum membrane)
   Genes: CHO1

447. ethanolaminephosphotransferase (1-16:1, 2-18:1), ER membrane, EC 2.7.8.1, 2.7.8.2
   diglyceride (1-16:1, 2-18:1) + CDP-ethanolamine → H+ + CMP + phosphatidylethanolamine (1-16:1, 2-18:1)  (endoplasmic reticulum membrane)
   Genes: CPT1

448. PE methyltransferase (1-16:1, 2-18:1), ER membrane, EC 2.1.1.17, 2.1.1.71
   S-adenosyl-L-methionine + phosphatidylethanolamine (1-16:1, 2-18:1) → H+ + S-adenosyl-L-homocysteine + phosphatidyl-N-methylethanolamine (1-16:1, 2-18:1)  (endoplasmic reticulum membrane)
   Genes: CHO2 or OPI3

449. phosphatidyl-N-methylethanolamine methyltransferase (1-16:1, 2-18:1), ER membrane, EC 2.1.1.17, 2.1.1.71
   S-adenosyl-L-methionine + phosphatidyl-N-methylethanolamine (1-16:1, 2-18:1) → H+ + S-adenosyl-L-homocysteine + phosphatidyl-N,N-dimethylethanolamine (1-16:1, 2-18:1)  (endoplasmic reticulum membrane)
   Genes: OPI3

450. phosphatidyl-N,N-dimethylethanolamine methyltransferase (1-16:1, 2-18:1), ER membrane, EC 2.1.1.17, 2.1.1.71
   S-adenosyl-L-methionine + phosphatidyl-N,N-dimethylethanolamine (1-16:1, 2-18:1) → H+ + S-adenosyl-L-homocysteine + phosphatidylcholine (1-16:1, 2-18:1)  (endoplasmic reticulum membrane)
   Genes: OPI3

451. cholinephosphotransferase (1-16:1, 2-18:1), ER membrane, EC 2.7.8.1, 2.7.8.2
   diglyceride (1-16:1, 2-18:1) + CDP-choline → H+ + CMP + phosphatidylcholine (1-16:1, 2-18:1)  (endoplasmic reticulum membrane)
   Genes: CPT1

452. glycerol-3-phosphate acyltransferase (18:1), ER membrane, EC 2.3.1.15, 2.3.1.42
   oleoyl-CoA + glycerol 3-phosphate → CoA + 1-acyl-sn-glycerol 3-phosphate (18:1)  (endoplasmic reticulum membrane)
   Genes: SCT1

453. 1-acyl-sn-glycerol-3-phosphate acyltransferase (1-18:1, 2-16:1), ER membrane, EC 2.3.1.23, 2.3.1.51
   palmitoleoyl-CoA(4-) + 1-acyl-sn-glycerol 3-phosphate (18:1) → CoA + phosphatidate (1-18:1, 2-16:1)  (endoplasmic reticulum membrane)
   Genes: ALE1

454. PA phosphatase (1-18:1, 2-16:1), ER membrane, EC 3.1.3.4
   H2O + phosphatidate (1-18:1, 2-16:1) → phosphate + diglyceride (1-18:1, 2-16:1)  (endoplasmic reticulum membrane)
   Genes: PAH1

455. DAG kinase (1-18:1, 2-16:1), ER membrane, EC 2.7.1.174
   diglyceride (1-18:1, 2-16:1) + CTP → H+ + phosphatidate (1-18:1, 2-16:1) + CDP  (endoplasmic reticulum membrane)
   Genes: DGK1

456. CDP-diacylglycerol synthase (1-18:1, 2-16:1), ER membrane, EC 2.7.7.41
   H+ + phosphatidate (1-18:1, 2-16:1) + CTP ⇌ diphosphate + CDP-diacylglycerol (1-18:1, 2-16:1)  (endoplasmic reticulum membrane)
   Genes: CDS1

457. PS synthase (1-18:1, 2-16:1), ER membrane, EC 2.7.8.8
   CDP-diacylglycerol (1-18:1, 2-16:1) + L-serine → H+ + CMP + phosphatidyl-L-serine (1-18:1, 2-16:1)  (endoplasmic reticulum membrane)
   Genes: CHO1

458. ethanolaminephosphotransferase (1-18:1, 2-16:1), ER membrane, EC 2.7.8.1, 2.7.8.2
   diglyceride (1-18:1, 2-16:1) + CDP-ethanolamine → H+ + CMP + phosphatidylethanolamine (1-18:1, 2-16:1)  (endoplasmic reticulum membrane)
   Genes: CPT1

459. PE methyltransferase (1-18:1, 2-16:1), ER membrane, EC 2.1.1.17, 2.1.1.71
   S-adenosyl-L-methionine + phosphatidylethanolamine (1-18:1, 2-16:1) → H+ + S-adenosyl-L-homocysteine + phosphatidyl-N-methylethanolamine (1-18:1, 2-16:1)  (endoplasmic reticulum membrane)
   Genes: CHO2 or OPI3

460. phosphatidyl-N-methylethanolamine methyltransferase (1-18:1, 2-16:1), ER membrane, EC 2.1.1.17, 2.1.1.71
   S-adenosyl-L-methionine + phosphatidyl-N-methylethanolamine (1-18:1, 2-16:1) → H+ + S-adenosyl-L-homocysteine + phosphatidyl-N,N-dimethylethanolamine (1-18:1, 2-16:1)  (endoplasmic reticulum membrane)
   Genes: OPI3

461. phosphatidyl-N,N-dimethylethanolamine methyltransferase (1-18:1, 2-16:1), ER membrane, EC 2.1.1.17, 2.1.1.71
   S-adenosyl-L-methionine + phosphatidyl-N,N-dimethylethanolamine (1-18:1, 2-16:1) → H+ + S-adenosyl-L-homocysteine + phosphatidylcholine (1-18:1, 2-16:1)  (endoplasmic reticulum membrane)
   Genes: OPI3

462. cholinephosphotransferase (1-18:1, 2-16:1), ER membrane, EC 2.7.8.1, 2.7.8.2
   diglyceride (1-18:1, 2-16:1) + CDP-choline → H+ + CMP + phosphatidylcholine (1-18:1, 2-16:1)  (endoplasmic reticulum membrane)
   Genes: CPT1

463. 1-acyl-sn-glycerol-3-phosphate acyltransferase (1-18:1, 2-18:1), ER membrane, EC 2.3.1.23, 2.3.1.51
   oleoyl-CoA + 1-acyl-sn-glycerol 3-phosphate (18:1) → CoA + phosphatidate (1-18:1, 2-18:1)  (endoplasmic reticulum membrane)
   Genes: SLC1 or ALE1

464. PA phosphatase (1-18:1, 2-18:1), ER membrane, EC 3.1.3.4
   H2O + phosphatidate (1-18:1, 2-18:1) → phosphate + diglyceride (1-18:1, 2-18:1)  (endoplasmic reticulum membrane)
   Genes: PAH1

465. DAG kinase (1-18:1, 2-18:1), ER membrane, EC 2.7.1.174
   diglyceride (1-18:1, 2-18:1) + CTP → H+ + phosphatidate (1-18:1, 2-18:1) + CDP  (endoplasmic reticulum membrane)
   Genes: DGK1

466. CDP-diacylglycerol synthase (1-18:1, 2-18:1), ER membrane, EC 2.7.7.41
   H+ + phosphatidate (1-18:1, 2-18:1) + CTP ⇌ diphosphate + CDP-diacylglycerol (1-18:1, 2-18:1)  (endoplasmic reticulum membrane)
   Genes: CDS1

467. PS synthase (1-18:1, 2-18:1), ER membrane, EC 2.7.8.8
   CDP-diacylglycerol (1-18:1, 2-18:1) + L-serine → H+ + CMP + phosphatidyl-L-serine (1-18:1, 2-18:1)  (endoplasmic reticulum membrane)
   Genes: CHO1

468. ethanolaminephosphotransferase (1-18:1, 2-18:1), ER membrane, EC 2.7.8.1, 2.7.8.2
   diglyceride (1-18:1, 2-18:1) + CDP-ethanolamine → H+ + CMP + phosphatidylethanolamine (1-18:1, 2-18:1)  (endoplasmic reticulum membrane)
   Genes: CPT1

469. PE methyltransferase (1-18:1, 2-18:1), ER membrane, EC 2.1.1.17, 2.1.1.71
   S-adenosyl-L-methionine + phosphatidylethanolamine (1-18:1, 2-18:1) → H+ + S-adenosyl-L-homocysteine + phosphatidyl-N-methylethanolamine (1-18:1, 2-18:1)  (endoplasmic reticulum membrane)
   Genes: CHO2 or OPI3

470. phosphatidyl-N-methylethanolamine methyltransferase (1-18:1, 2-18:1), ER membrane, EC 2.1.1.17, 2.1.1.71
   S-adenosyl-L-methionine + phosphatidyl-N-methylethanolamine (1-18:1, 2-18:1) → H+ + S-adenosyl-L-homocysteine + phosphatidyl-N,N-dimethylethanolamine (1-18:1, 2-18:1)  (endoplasmic reticulum membrane)
   Genes: OPI3

471. phosphatidyl-N,N-dimethylethanolamine methyltransferase (1-18:1, 2-18:1), ER membrane, EC 2.1.1.17, 2.1.1.71
   S-adenosyl-L-methionine + phosphatidyl-N,N-dimethylethanolamine (1-18:1, 2-18:1) → H+ + S-adenosyl-L-homocysteine + phosphatidylcholine (1-18:1, 2-18:1)  (endoplasmic reticulum membrane)
   Genes: OPI3

472. cholinephosphotransferase (1-18:1, 2-18:1), ER membrane, EC 2.7.8.1, 2.7.8.2
   diglyceride (1-18:1, 2-18:1) + CDP-choline → H+ + CMP + phosphatidylcholine (1-18:1, 2-18:1)  (endoplasmic reticulum membrane)
   Genes: CPT1

473. dihydroxyacetone phosphate acyltransferase (16:1), ER membrane, EC 2.3.1.15, 2.3.1.42
   palmitoleoyl-CoA(4-) + dihydroxyacetone phosphate → CoA + acylglycerone phosphate (16:1)  (endoplasmic reticulum membrane)
   Genes: SCT1

474. dihydroxyacetone phosphate acyltransferase (18:1), ER membrane, EC 2.3.1.15, 2.3.1.42
   oleoyl-CoA + dihydroxyacetone phosphate → CoA + acylglycerone phosphate (18:1)  (endoplasmic reticulum membrane)
   Genes: SCT1

475. glycerol-3-phosphate acyltransferase (16:0), lipid particle, EC 2.3.1.15, 2.3.1.42
   glycerol 3-phosphate + palmitoyl-CoA → CoA + 1-acyl-sn-glycerol 3-phosphate (16:0)  (lipid particle)
   Genes: SCT1

476. 1-acyl-sn-glycerol-3-phosphate acyltransferase (1-16:0, 2-18:1), lipid particle, EC 2.3.1.51, 3.1.1.3
   oleoyl-CoA + 1-acyl-sn-glycerol 3-phosphate (16:0) → CoA + phosphatidate (1-16:0, 2-18:1)  (lipid particle)
   Genes: SLC1 or TGL4

477. glycerol-3-phosphate acyltransferase (16:1), lipid particle, EC 2.3.1.15, 2.3.1.42
   glycerol 3-phosphate + palmitoleoyl-CoA(4-) → CoA + 1-acyl-sn-glycerol 3-phosphate (16:1)  (lipid particle)
   Genes: SCT1

478. 1-acyl-sn-glycerol-3-phosphate acyltransferase (1-16:1, 2-18:1), lipid particle, EC 2.3.1.51, 3.1.1.3
   oleoyl-CoA + 1-acyl-sn-glycerol 3-phosphate (16:1) → CoA + phosphatidate (1-16:1, 2-18:1)  (lipid particle)
   Genes: SLC1 or TGL4

479. glycerol-3-phosphate acyltransferase (18:0), lipid particle, EC 2.3.1.15, 2.3.1.42
   glycerol 3-phosphate + stearoyl-CoA → CoA + 1-acyl-sn-glycerol 3-phosphate (18:0)  (lipid particle)
   Genes: SCT1

480. 1-acyl-sn-glycerol-3-phosphate acyltransferase (1-18:0, 2-18:1), lipid particle, EC 2.3.1.51, 3.1.1.3
   oleoyl-CoA + 1-acyl-sn-glycerol 3-phosphate (18:0) → CoA + phosphatidate (1-18:0, 2-18:1)  (lipid particle)
   Genes: SLC1 or TGL4

481. glycerol-3-phosphate acyltransferase (18:1), lipid particle, EC 2.3.1.15, 2.3.1.42
   glycerol 3-phosphate + oleoyl-CoA → CoA + 1-acyl-sn-glycerol 3-phosphate (18:1)  (lipid particle)
   Genes: SCT1

482. 1-acyl-sn-glycerol-3-phosphate acyltransferase (1-18:1, 2-18:1), lipid particle, EC 2.3.1.51, 3.1.1.3
   oleoyl-CoA + 1-acyl-sn-glycerol 3-phosphate (18:1) → CoA + phosphatidate (1-18:1, 2-18:1)  (lipid particle)
   Genes: SLC1 or TGL4

483. dihydroxyacetone phosphate acyltransferase (16:0), lipid particle, EC 2.3.1.15, 2.3.1.42
   dihydroxyacetone phosphate + palmitoyl-CoA → CoA + acylglycerone phosphate (16:0)  (lipid particle)
   Genes: SCT1

484. dihydroxyacetone phosphate acyltransferase (16:1), lipid particle, EC 2.3.1.15, 2.3.1.42
   dihydroxyacetone phosphate + palmitoleoyl-CoA(4-) → CoA + acylglycerone phosphate (16:1)  (lipid particle)
   Genes: SCT1

485. dihydroxyacetone phosphate acyltransferase (18:0), lipid particle, EC 2.3.1.15, 2.3.1.42
   dihydroxyacetone phosphate + stearoyl-CoA → CoA + acylglycerone phosphate (18:0)  (lipid particle)
   Genes: SCT1

486. dihydroxyacetone phosphate acyltransferase (18:1), lipid particle, EC 2.3.1.15, 2.3.1.42
   dihydroxyacetone phosphate + oleoyl-CoA → CoA + acylglycerone phosphate (18:1)  (lipid particle)
   Genes: SCT1

487. CDP-diacylglycerol synthase (1-16:0, 2-16:1), mitochondrial membrane, EC 2.7.7.41
   phosphatidate (1-16:0, 2-16:1) + CTP + H+ ⇌ diphosphate + CDP-diacylglycerol (1-16:0, 2-16:1)  (mitochondrial membrane)
   Genes: CDS1

488. CDP-diacylglycerol synthase (1-16:1, 2-16:1), mitochondrial membrane, EC 2.7.7.41
   CTP + H+ + phosphatidate (1-16:1, 2-16:1) ⇌ diphosphate + CDP-diacylglycerol (1-16:1, 2-16:1)  (mitochondrial membrane)
   Genes: CDS1

489. CDP-diacylglycerol synthase (1-18:0, 2-16:1), mitochondrial membrane, EC 2.7.7.41
   CTP + H+ + phosphatidate (1-18:0, 2-16:1) ⇌ diphosphate + CDP-diacylglycerol (1-18:0, 2-16:1)  (mitochondrial membrane)
   Genes: CDS1

490. CDP-diacylglycerol synthase (1-18:1, 2-16:1), mitochondrial membrane, EC 2.7.7.41
   CTP + H+ + phosphatidate (1-18:1, 2-16:1) ⇌ diphosphate + CDP-diacylglycerol (1-18:1, 2-16:1)  (mitochondrial membrane)
   Genes: CDS1

491. CDP-diacylglycerol synthase (1-16:0, 2-18:1), mitochondrial membrane, EC 2.7.7.41
   CTP + H+ + phosphatidate (1-16:0, 2-18:1) ⇌ diphosphate + CDP-diacylglycerol (1-16:0, 2-18:1)  (mitochondrial membrane)
   Genes: CDS1

492. CDP-diacylglycerol synthase (1-16:1, 2-18:1), mitochondrial membrane, EC 2.7.7.41
   CTP + H+ + phosphatidate (1-16:1, 2-18:1) ⇌ diphosphate + CDP-diacylglycerol (1-16:1, 2-18:1)  (mitochondrial membrane)
   Genes: CDS1

493. PS decarboxylase (1-16:0, 2-16:1), mitochondrial membrane, EC 4.1.1.65
   H+ + phosphatidyl-L-serine (1-16:0, 2-16:1) → CO2 + phosphatidylethanolamine (1-16:0, 2-16:1)  (mitochondrial membrane)
   Genes: PSD1

494. PS decarboxylase (1-16:1, 2-16:1), mitochondrial membrane, EC 4.1.1.65
   H+ + phosphatidyl-L-serine (1-16:1, 2-16:1) → CO2 + phosphatidylethanolamine (1-16:1, 2-16:1)  (mitochondrial membrane)
   Genes: PSD1

495. PS decarboxylase (1-18:0, 2-16:1), mitochondrial membrane, EC 4.1.1.65
   H+ + phosphatidyl-L-serine (1-18:0, 2-16:1) → CO2 + phosphatidylethanolamine (1-18:0, 2-16:1)  (mitochondrial membrane)
   Genes: PSD1

496. PS decarboxylase (1-18:1, 2-16:1), mitochondrial membrane, EC 4.1.1.65
   H+ + phosphatidyl-L-serine (1-18:1, 2-16:1) → CO2 + phosphatidylethanolamine (1-18:1, 2-16:1)  (mitochondrial membrane)
   Genes: PSD1

497. PS decarboxylase (1-16:0, 2-18:1), mitochondrial membrane, EC 4.1.1.65
   H+ + phosphatidyl-L-serine (1-16:0, 2-18:1) → CO2 + phosphatidylethanolamine (1-16:0, 2-18:1)  (mitochondrial membrane)
   Genes: PSD1

498. PS decarboxylase (1-16:1, 2-18:1), mitochondrial membrane, EC 4.1.1.65
   H+ + phosphatidyl-L-serine (1-16:1, 2-18:1) → CO2 + phosphatidylethanolamine (1-16:1, 2-18:1)  (mitochondrial membrane)
   Genes: PSD1

499. PS decarboxylase (1-18:0, 2-18:1), mitochondrial membrane, EC 4.1.1.65
   H+ + phosphatidyl-L-serine (1-18:0, 2-18:1) → CO2 + phosphatidylethanolamine (1-18:0, 2-18:1)  (mitochondrial membrane)
   Genes: PSD1

500. PS decarboxylase (1-18:1, 2-18:1), mitochondrial membrane, EC 4.1.1.65
   H+ + phosphatidyl-L-serine (1-18:1, 2-18:1) → CO2 + phosphatidylethanolamine (1-18:1, 2-18:1)  (mitochondrial membrane)
   Genes: PSD1

501. PS decarboxylase (1-16:0, 2-16:1), Golgi membrane, EC 4.1.1.65
   phosphatidyl-L-serine (1-16:0, 2-16:1) + H+ → CO2 + phosphatidylethanolamine (1-16:0, 2-16:1)  (Golgi membrane)
   Genes: PSD2

502. PS decarboxylase (1-16:1, 2-16:1), Golgi membrane, EC 4.1.1.65
   H+ + phosphatidyl-L-serine (1-16:1, 2-16:1) → CO2 + phosphatidylethanolamine (1-16:1, 2-16:1)  (Golgi membrane)
   Genes: PSD2

503. PS decarboxylase (1-18:0, 2-16:1), Golgi membrane, EC 4.1.1.65
   H+ + phosphatidyl-L-serine (1-18:0, 2-16:1) → CO2 + phosphatidylethanolamine (1-18:0, 2-16:1)  (Golgi membrane)
   Genes: PSD2

504. PS decarboxylase (1-18:1, 2-16:1), Golgi membrane, EC 4.1.1.65
   H+ + phosphatidyl-L-serine (1-18:1, 2-16:1) → CO2 + phosphatidylethanolamine (1-18:1, 2-16:1)  (Golgi membrane)
   Genes: PSD2

505. PS decarboxylase (1-16:0, 2-18:1), Golgi membrane, EC 4.1.1.65
   H+ + phosphatidyl-L-serine (1-16:0, 2-18:1) → CO2 + phosphatidylethanolamine (1-16:0, 2-18:1)  (Golgi membrane)
   Genes: PSD2

506. PS decarboxylase (1-16:1, 2-18:1), Golgi membrane, EC 4.1.1.65
   H+ + phosphatidyl-L-serine (1-16:1, 2-18:1) → CO2 + phosphatidylethanolamine (1-16:1, 2-18:1)  (Golgi membrane)
   Genes: PSD2

507. PS decarboxylase (1-18:0, 2-18:1), Golgi membrane, EC 4.1.1.65
   H+ + phosphatidyl-L-serine (1-18:0, 2-18:1) → CO2 + phosphatidylethanolamine (1-18:0, 2-18:1)  (Golgi membrane)
   Genes: PSD2

508. PS decarboxylase (1-18:1, 2-18:1), Golgi membrane, EC 4.1.1.65
   H+ + phosphatidyl-L-serine (1-18:1, 2-18:1) → CO2 + phosphatidylethanolamine (1-18:1, 2-18:1)  (Golgi membrane)
   Genes: PSD2

509. PS decarboxylase (1-16:0, 2-16:1), vacuolar membrane, EC 4.1.1.65
   phosphatidyl-L-serine (1-16:0, 2-16:1) + H+ → CO2 + phosphatidylethanolamine (1-16:0, 2-16:1)  (vacuolar membrane)
   Genes: PSD2

510. PS decarboxylase (1-16:1, 2-16:1), vacuolar membrane, EC 4.1.1.65
   H+ + phosphatidyl-L-serine (1-16:1, 2-16:1) → CO2 + phosphatidylethanolamine (1-16:1, 2-16:1)  (vacuolar membrane)
   Genes: PSD2

511. PS decarboxylase (1-18:0, 2-16:1), vacuolar membrane, EC 4.1.1.65
   H+ + phosphatidyl-L-serine (1-18:0, 2-16:1) → CO2 + phosphatidylethanolamine (1-18:0, 2-16:1)  (vacuolar membrane)
   Genes: PSD2

512. PS decarboxylase (1-18:1, 2-16:1), vacuolar membrane, EC 4.1.1.65
   H+ + phosphatidyl-L-serine (1-18:1, 2-16:1) → CO2 + phosphatidylethanolamine (1-18:1, 2-16:1)  (vacuolar membrane)
   Genes: PSD2

513. PS decarboxylase (1-16:0, 2-18:1), vacuolar membrane, EC 4.1.1.65
   H+ + phosphatidyl-L-serine (1-16:0, 2-18:1) → CO2 + phosphatidylethanolamine (1-16:0, 2-18:1)  (vacuolar membrane)
   Genes: PSD2

514. PS decarboxylase (1-16:1, 2-18:1), vacuolar membrane, EC 4.1.1.65
   H+ + phosphatidyl-L-serine (1-16:1, 2-18:1) → CO2 + phosphatidylethanolamine (1-16:1, 2-18:1)  (vacuolar membrane)
   Genes: PSD2

515. PS decarboxylase (1-18:0, 2-18:1), vacuolar membrane, EC 4.1.1.65
   H+ + phosphatidyl-L-serine (1-18:0, 2-18:1) → CO2 + phosphatidylethanolamine (1-18:0, 2-18:1)  (vacuolar membrane)
   Genes: PSD2

516. PS decarboxylase (1-18:1, 2-18:1), vacuolar membrane, EC 4.1.1.65
   H+ + phosphatidyl-L-serine (1-18:1, 2-18:1) → CO2 + phosphatidylethanolamine (1-18:1, 2-18:1)  (vacuolar membrane)
   Genes: PSD2

517. PC phospholipase D (1-16:0, 2-16:1), cell envelope, EC 3.1.4.4
   phosphatidylcholine (1-16:0, 2-16:1) + H2O → choline + H+ + phosphatidate (1-16:0, 2-16:1)  (cell envelope)
   Genes: SPO14

518. PC phospholipase D (1-16:1, 2-16:1), cell envelope, EC 3.1.4.4
   H2O + phosphatidylcholine (1-16:1, 2-16:1) → choline + H+ + phosphatidate (1-16:1, 2-16:1)  (cell envelope)
   Genes: SPO14

519. PC phospholipase D (1-18:0, 2-16:1), cell envelope, EC 3.1.4.4
   H2O + phosphatidylcholine (1-18:0, 2-16:1) → choline + H+ + phosphatidate (1-18:0, 2-16:1)  (cell envelope)
   Genes: SPO14

520. PC phospholipase D (1-18:1, 2-16:1), cell envelope, EC 3.1.4.4
   H2O + phosphatidylcholine (1-18:1, 2-16:1) → choline + H+ + phosphatidate (1-18:1, 2-16:1)  (cell envelope)
   Genes: SPO14

521. PC phospholipase D (1-16:0, 2-18:1), cell envelope, EC 3.1.4.4
   H2O + phosphatidylcholine (1-16:0, 2-18:1) → choline + H+ + phosphatidate (1-16:0, 2-18:1)  (cell envelope)
   Genes: SPO14

522. PC phospholipase D (1-16:1, 2-18:1), cell envelope, EC 3.1.4.4
   H2O + phosphatidylcholine (1-16:1, 2-18:1) → choline + H+ + phosphatidate (1-16:1, 2-18:1)  (cell envelope)
   Genes: SPO14

523. PC phospholipase D (1-18:0, 2-18:1), cell envelope, EC 3.1.4.4
   H2O + phosphatidylcholine (1-18:0, 2-18:1) → choline + H+ + phosphatidate (1-18:0, 2-18:1)  (cell envelope)
   Genes: SPO14

524. PC phospholipase D (1-18:1, 2-18:1), cell envelope, EC 3.1.4.4
   H2O + phosphatidylcholine (1-18:1, 2-18:1) → choline + H+ + phosphatidate (1-18:1, 2-18:1)  (cell envelope)
   Genes: SPO14

525. DGPP phosphatase (1-16:0, 2-16:1), vacuolar membrane, EC 3.1.3.4, 3.1.3.81
   H2O + 1,2-diacylglycerol 3-diphosphate (1-16:0, 2-16:1) → phosphatidate (1-16:0, 2-16:1) + phosphate + H+  (vacuolar membrane)
   Genes: DPP1

526. PA phosphatase (1-16:0, 2-16:1), vacuolar membrane, EC 3.1.3.4, 3.1.3.81
   phosphatidate (1-16:0, 2-16:1) + H2O → phosphate + diglyceride (1-16:0, 2-16:1)  (vacuolar membrane)
   Genes: DPP1

527. DGPP phosphatase (1-16:1, 2-16:1), vacuolar membrane, EC 3.1.3.4, 3.1.3.81
   H2O + 1,2-diacylglycerol 3-diphosphate (1-16:1, 2-16:1) → phosphate + phosphatidate (1-16:1, 2-16:1) + H+  (vacuolar membrane)
   Genes: DPP1

528. PA phosphatase (1-16:1, 2-16:1), vacuolar membrane, EC 3.1.3.4, 3.1.3.81
   H2O + phosphatidate (1-16:1, 2-16:1) → phosphate + diglyceride (1-16:1, 2-16:1)  (vacuolar membrane)
   Genes: DPP1

529. DGPP phosphatase (1-18:0, 2-16:1), vacuolar membrane, EC 3.1.3.4, 3.1.3.81
   H2O + 1,2-diacylglycerol 3-diphosphate (1-18:0, 2-16:1) → phosphate + phosphatidate (1-18:0, 2-16:1) + H+  (vacuolar membrane)
   Genes: DPP1

530. PA phosphatase (1-18:0, 2-16:1), vacuolar membrane, EC 3.1.3.4, 3.1.3.81
   H2O + phosphatidate (1-18:0, 2-16:1) → phosphate + diglyceride (1-18:0, 2-16:1)  (vacuolar membrane)
   Genes: DPP1

531. DGPP phosphatase (1-18:1, 2-16:1), vacuolar membrane, EC 3.1.3.4, 3.1.3.81
   H2O + 1,2-diacylglycerol 3-diphosphate (1-18:1, 2-16:1) → phosphate + phosphatidate (1-18:1, 2-16:1) + H+  (vacuolar membrane)
   Genes: DPP1

532. PA phosphatase (1-18:1, 2-16:1), vacuolar membrane, EC 3.1.3.4, 3.1.3.81
   H2O + phosphatidate (1-18:1, 2-16:1) → phosphate + diglyceride (1-18:1, 2-16:1)  (vacuolar membrane)
   Genes: DPP1

533. DGPP phosphatase (1-16:0, 2-18:1), vacuolar membrane, EC 3.1.3.4, 3.1.3.81
   H2O + 1,2-diacylglycerol 3-diphosphate (1-16:0, 2-18:1) → phosphate + phosphatidate (1-16:0, 2-18:1) + H+  (vacuolar membrane)
   Genes: DPP1

534. PA phosphatase (1-16:0, 2-18:1), vacuolar membrane, EC 3.1.3.4, 3.1.3.81
   H2O + phosphatidate (1-16:0, 2-18:1) → phosphate + diglyceride (1-16:0, 2-18:1)  (vacuolar membrane)
   Genes: DPP1

535. DGPP phosphatase (1-16:1, 2-18:1), vacuolar membrane, EC 3.1.3.4, 3.1.3.81
   H2O + 1,2-diacylglycerol 3-diphosphate (1-16:1, 2-18:1) → phosphate + phosphatidate (1-16:1, 2-18:1) + H+  (vacuolar membrane)
   Genes: DPP1

536. PA phosphatase (1-16:1, 2-18:1), vacuolar membrane, EC 3.1.3.4, 3.1.3.81
   H2O + phosphatidate (1-16:1, 2-18:1) → phosphate + diglyceride (1-16:1, 2-18:1)  (vacuolar membrane)
   Genes: DPP1

537. DGPP phosphatase (1-18:0, 2-18:1), vacuolar membrane, EC 3.1.3.4, 3.1.3.81
   H2O + 1,2-diacylglycerol 3-diphosphate (1-18:0, 2-18:1) → phosphate + phosphatidate (1-18:0, 2-18:1) + H+  (vacuolar membrane)
   Genes: DPP1

538. PA phosphatase (1-18:0, 2-18:1), vacuolar membrane, EC 3.1.3.4, 3.1.3.81
   H2O + phosphatidate (1-18:0, 2-18:1) → phosphate + diglyceride (1-18:0, 2-18:1)  (vacuolar membrane)
   Genes: DPP1

539. DGPP phosphatase (1-18:1, 2-18:1), vacuolar membrane, EC 3.1.3.4, 3.1.3.81
   H2O + 1,2-diacylglycerol 3-diphosphate (1-18:1, 2-18:1) → phosphate + phosphatidate (1-18:1, 2-18:1) + H+  (vacuolar membrane)
   Genes: DPP1

540. PA phosphatase (1-18:1, 2-18:1), vacuolar membrane, EC 3.1.3.4, 3.1.3.81
   H2O + phosphatidate (1-18:1, 2-18:1) → phosphate + diglyceride (1-18:1, 2-18:1)  (vacuolar membrane)
   Genes: DPP1

541. lysoPA phosphatase (16:0), vacuolar membrane, EC 3.1.3.4, 3.1.3.81
   H2O + 1-acyl-sn-glycerol 3-phosphate (16:0) → phosphate + 1-monoglyceride (16:0)  (vacuolar membrane)
   Genes: DPP1

542. lysoPA phosphatase (16:1), vacuolar membrane, EC 3.1.3.4, 3.1.3.81
   H2O + 1-acyl-sn-glycerol 3-phosphate (16:1) → phosphate + 1-monoglyceride (16:1)  (vacuolar membrane)
   Genes: DPP1

543. lysoPA phosphatase (18:0), vacuolar membrane, EC 3.1.3.4, 3.1.3.81
   H2O + 1-acyl-sn-glycerol 3-phosphate (18:0) → phosphate + 1-monoglyceride (18:0)  (vacuolar membrane)
   Genes: DPP1

544. lysoPA phosphatase (18:1), vacuolar membrane, EC 3.1.3.4, 3.1.3.81
   H2O + 1-acyl-sn-glycerol 3-phosphate (18:1) → phosphate + 1-monoglyceride (18:1)  (vacuolar membrane)
   Genes: DPP1

545. TAG lipase (1-16:0, 2-16:1, 3-16:0), lipid particle, EC 3.1.1.-, 3.1.1.3
   triglyceride (1-16:0, 2-16:1, 3-16:0) + H2O → H+ + palmitate + diglyceride (1-16:0, 2-16:1)  (lipid particle)
   Genes: LDH1 or TGL4 or TGL3 or ATG15

546. TAG lipase (1-16:0, 2-16:1, 3-16:1), lipid particle, EC 3.1.1.-, 3.1.1.3
   triglyceride (1-16:0, 2-16:1, 3-16:1) + H2O → H+ + palmitoleate + diglyceride (1-16:0, 2-16:1)  (lipid particle)
   Genes: LDH1 or TGL4 or TGL3

547. TAG lipase (1-16:0, 2-16:1, 3-18:0), lipid particle, EC 3.1.1.-, 3.1.1.3
   triglyceride (1-16:0, 2-16:1, 3-18:0) + H2O → H+ + stearate + diglyceride (1-16:0, 2-16:1)  (lipid particle)
   Genes: LDH1 or TGL4 or TGL3

548. TAG lipase (1-16:0, 2-16:1, 3-18:1), lipid particle, EC 3.1.1.-, 3.1.1.3
   triglyceride (1-16:0, 2-16:1, 3-18:1) + H2O → H+ + oleate + diglyceride (1-16:0, 2-16:1)  (lipid particle)
   Genes: LDH1 or TGL4 or TGL3

549. TAG lipase (1-16:1, 2-16:1, 3-16:0), lipid particle, EC 3.1.1.-, 3.1.1.3
   triglyceride (1-16:1, 2-16:1, 3-16:0) + H2O → H+ + palmitate + diglyceride (1-16:1, 2-16:1)  (lipid particle)
   Genes: LDH1 or TGL4 or TGL3

550. TAG lipase (1-16:1, 2-16:1, 3-16:1), lipid particle, EC 3.1.1.-, 3.1.1.3
   triglyceride (1-16:1, 2-16:1, 3-16:1) + H2O → H+ + palmitoleate + diglyceride (1-16:1, 2-16:1)  (lipid particle)
   Genes: LDH1 or TGL4 or TGL3

551. TAG lipase (1-16:1, 2-16:1, 3-18:0), lipid particle, EC 3.1.1.-, 3.1.1.3
   triglyceride (1-16:1, 2-16:1, 3-18:0) + H2O → H+ + stearate + diglyceride (1-16:1, 2-16:1)  (lipid particle)
   Genes: LDH1 or TGL4 or TGL3

552. TAG lipase (1-16:1, 2-16:1, 3-18:1), lipid particle, EC 3.1.1.-, 3.1.1.3
   triglyceride (1-16:1, 2-16:1, 3-18:1) + H2O → H+ + oleate + diglyceride (1-16:1, 2-16:1)  (lipid particle)
   Genes: LDH1 or TGL4 or TGL3

553. TAG lipase (1-18:0, 2-16:1, 3-16:0), lipid particle, EC 3.1.1.-, 3.1.1.3
   triglyceride (1-18:0, 2-16:1, 3-16:0) + H2O → H+ + palmitate + diglyceride (1-18:0, 2-16:1)  (lipid particle)
   Genes: LDH1 or TGL4 or TGL3

554. TAG lipase (1-18:0, 2-16:1, 3-16:1), lipid particle, EC 3.1.1.-, 3.1.1.3
   triglyceride (1-18:0, 2-16:1, 3-16:1) + H2O → H+ + palmitoleate + diglyceride (1-18:0, 2-16:1)  (lipid particle)
   Genes: LDH1 or TGL4 or TGL3

555. TAG lipase (1-18:0, 2-16:1, 3-18:0), lipid particle, EC 3.1.1.-, 3.1.1.3
   triglyceride (1-18:0, 2-16:1, 3-18:0) + H2O → H+ + stearate + diglyceride (1-18:0, 2-16:1)  (lipid particle)
   Genes: LDH1 or TGL4 or TGL3

556. TAG lipase (1-18:0, 2-16:1, 3-18:1), lipid particle, EC 3.1.1.-, 3.1.1.3
   triglyceride (1-18:0, 2-16:1, 3-18:1) + H2O → H+ + oleate + diglyceride (1-18:0, 2-16:1)  (lipid particle)
   Genes: LDH1 or TGL4 or TGL3

557. TAG lipase (1-18:1, 2-16:1, 3-16:0), lipid particle, EC 3.1.1.-, 3.1.1.3
   triglyceride (1-18:1, 2-16:1, 3-16:0) + H2O → H+ + palmitate + diglyceride (1-18:1, 2-16:1)  (lipid particle)
   Genes: LDH1 or TGL4 or TGL3

558. TAG lipase (1-18:1, 2-16:1, 3-16:1), lipid particle, EC 3.1.1.-, 3.1.1.3
   triglyceride (1-18:1, 2-16:1, 3-16:1) + H2O → H+ + palmitoleate + diglyceride (1-18:1, 2-16:1)  (lipid particle)
   Genes: LDH1 or TGL4 or TGL3

559. TAG lipase (1-18:1, 2-16:1, 3-18:0), lipid particle, EC 3.1.1.-, 3.1.1.3
   triglyceride (1-18:1, 2-16:1, 3-18:0) + H2O → H+ + stearate + diglyceride (1-18:1, 2-16:1)  (lipid particle)
   Genes: LDH1 or TGL4 or TGL3

560. TAG lipase (1-18:1, 2-16:1, 3-18:1), lipid particle, EC 3.1.1.-, 3.1.1.3
   triglyceride (1-18:1, 2-16:1, 3-18:1) + H2O → H+ + oleate + diglyceride (1-18:1, 2-16:1)  (lipid particle)
   Genes: LDH1 or TGL4 or TGL3

561. TAG lipase (1-16:0, 2-18:1, 3-16:0), lipid particle, EC 3.1.1.-, 3.1.1.3
   triglyceride (1-16:0, 2-18:1, 3-16:0) + H2O → H+ + palmitate + diglyceride (1-16:0, 2-18:1)  (lipid particle)
   Genes: LDH1 or TGL4 or TGL3

562. TAG lipase (1-16:0, 2-18:1, 3-16:1), lipid particle, EC 3.1.1.-, 3.1.1.3
   triglyceride (1-16:0, 2-18:1, 3-16:1) + H2O → H+ + palmitoleate + diglyceride (1-16:0, 2-18:1)  (lipid particle)
   Genes: LDH1 or TGL4 or TGL3

563. TAG lipase (1-16:0, 2-18:1, 3-18:0), lipid particle, EC 3.1.1.-, 3.1.1.3
   triglyceride (1-16:0, 2-18:1, 3-18:0) + H2O → H+ + stearate + diglyceride (1-16:0, 2-18:1)  (lipid particle)
   Genes: LDH1 or TGL4 or TGL3

564. TAG lipase (1-16:0, 2-18:1, 3-18:1), lipid particle, EC 3.1.1.-, 3.1.1.3
   triglyceride (1-16:0, 2-18:1, 3-18:1) + H2O → H+ + oleate + diglyceride (1-16:0, 2-18:1)  (lipid particle)
   Genes: LDH1 or TGL4 or TGL3

565. TAG lipase (1-16:1, 2-18:1, 3-16:0), lipid particle, EC 3.1.1.-, 3.1.1.3
   triglyceride (1-16:1, 2-18:1, 3-16:0) + H2O → H+ + palmitate + diglyceride (1-16:1, 2-18:1)  (lipid particle)
   Genes: LDH1 or TGL4 or TGL3

566. TAG lipase (1-16:1, 2-18:1, 3-16:1), lipid particle, EC 3.1.1.-, 3.1.1.3
   triglyceride (1-16:1, 2-18:1, 3-16:1) + H2O → H+ + palmitoleate + diglyceride (1-16:1, 2-18:1)  (lipid particle)
   Genes: LDH1 or TGL4 or TGL3

567. TAG lipase (1-16:1, 2-18:1, 3-18:0), lipid particle, EC 3.1.1.-, 3.1.1.3
   triglyceride (1-16:1, 2-18:1, 3-18:0) + H2O → H+ + stearate + diglyceride (1-16:1, 2-18:1)  (lipid particle)
   Genes: LDH1 or TGL4 or TGL3

568. TAG lipase (1-16:1, 2-18:1, 3-18:1), lipid particle, EC 3.1.1.-, 3.1.1.3
   triglyceride (1-16:1, 2-18:1, 3-18:1) + H2O → H+ + oleate + diglyceride (1-16:1, 2-18:1)  (lipid particle)
   Genes: LDH1 or TGL4 or TGL3

569. TAG lipase (1-18:0, 2-18:1, 3-16:0), lipid particle, EC 3.1.1.-, 3.1.1.3
   triglyceride (1-18:0, 2-18:1, 3-16:0) + H2O → H+ + palmitate + diglyceride (1-18:0, 2-18:1)  (lipid particle)
   Genes: LDH1 or TGL4 or TGL3

570. TAG lipase (1-18:0, 2-18:1, 3-16:1), lipid particle, EC 3.1.1.-, 3.1.1.3
   triglyceride (1-18:0, 2-18:1, 3-16:1) + H2O → H+ + palmitoleate + diglyceride (1-18:0, 2-18:1)  (lipid particle)
   Genes: LDH1 or TGL4 or TGL3

571. TAG lipase (1-18:0, 2-18:1, 3-18:0), lipid particle, EC 3.1.1.-, 3.1.1.3
   triglyceride (1-18:0, 2-18:1, 3-18:0) + H2O → H+ + stearate + diglyceride (1-18:0, 2-18:1)  (lipid particle)
   Genes: LDH1 or TGL4 or TGL3

572. TAG lipase (1-18:0, 2-18:1, 3-18:1), lipid particle, EC 3.1.1.-, 3.1.1.3
   triglyceride (1-18:0, 2-18:1, 3-18:1) + H2O → H+ + oleate + diglyceride (1-18:0, 2-18:1)  (lipid particle)
   Genes: LDH1 or TGL4 or TGL3

573. TAG lipase (1-18:1, 2-18:1, 3-16:0), lipid particle, EC 3.1.1.-, 3.1.1.3
   triglyceride (1-18:1, 2-18:1, 3-16:0) + H2O → H+ + palmitate + diglyceride (1-18:1, 2-18:1)  (lipid particle)
   Genes: LDH1 or TGL4 or TGL3

574. TAG lipase (1-18:1, 2-18:1, 3-16:1), lipid particle, EC 3.1.1.-, 3.1.1.3
   triglyceride (1-18:1, 2-18:1, 3-16:1) + H2O → H+ + palmitoleate + diglyceride (1-18:1, 2-18:1)  (lipid particle)
   Genes: LDH1 or TGL4 or TGL3

575. TAG lipase (1-18:1, 2-18:1, 3-18:0), lipid particle, EC 3.1.1.-, 3.1.1.3
   triglyceride (1-18:1, 2-18:1, 3-18:0) + H2O → H+ + stearate + diglyceride (1-18:1, 2-18:1)  (lipid particle)
   Genes: LDH1 or TGL4 or TGL3

576. TAG lipase (1-18:1, 2-18:1, 3-18:1), lipid particle, EC 3.1.1.-, 3.1.1.3
   triglyceride (1-18:1, 2-18:1, 3-18:1) + H2O → H+ + oleate + diglyceride (1-18:1, 2-18:1)  (lipid particle)
   Genes: LDH1 or TGL4 or TGL3

577. PC phospholipase A2 (1-16:0, 2-16:1), lipid particle, EC 3.1.1.3
   H2O + phosphatidylcholine (1-16:0, 2-16:1) → H+ + palmitoleate + 1-acylglycerophosphocholine (16:0)  (lipid particle)
   Genes: TGL4

578. PC phospholipase A2 (1-16:1, 2-16:1), lipid particle, EC 3.1.1.3
   H2O + phosphatidylcholine (1-16:1, 2-16:1) → H+ + palmitoleate + 1-acylglycerophosphocholine (16:1)  (lipid particle)
   Genes: TGL4

579. PC phospholipase A2 (1-18:0, 2-16:1), lipid particle, EC 3.1.1.3
   H2O + phosphatidylcholine (1-18:0, 2-16:1) → H+ + palmitoleate + 1-acylglycerophosphocholine (18:0)  (lipid particle)
   Genes: TGL4

580. PC phospholipase A2 (1-18:1, 2-16:1), lipid particle, EC 3.1.1.3
   H2O + phosphatidylcholine (1-18:1, 2-16:1) → H+ + palmitoleate + 1-acylglycerophosphocholine (18:1)  (lipid particle)
   Genes: TGL4

581. PC phospholipase A2 (1-16:0, 2-18:1), lipid particle, EC 3.1.1.3
   H2O + phosphatidylcholine (1-16:0, 2-18:1) → H+ + oleate + 1-acylglycerophosphocholine (16:0)  (lipid particle)
   Genes: TGL4

582. PC phospholipase A2 (1-16:1, 2-18:1), lipid particle, EC 3.1.1.3
   H2O + phosphatidylcholine (1-16:1, 2-18:1) → H+ + oleate + 1-acylglycerophosphocholine (16:1)  (lipid particle)
   Genes: TGL4

583. PC phospholipase A2 (1-18:0, 2-18:1), lipid particle, EC 3.1.1.3
   H2O + phosphatidylcholine (1-18:0, 2-18:1) → H+ + oleate + 1-acylglycerophosphocholine (18:0)  (lipid particle)
   Genes: TGL4

584. PC phospholipase A2 (1-18:1, 2-18:1), lipid particle, EC 3.1.1.3
   H2O + phosphatidylcholine (1-18:1, 2-18:1) → H+ + oleate + 1-acylglycerophosphocholine (18:1)  (lipid particle)
   Genes: TGL4

585. PE phospholipase A2 (1-16:0, 2-16:1), lipid particle, EC 3.1.1.3
   H2O + phosphatidylethanolamine (1-16:0, 2-16:1) → H+ + palmitoleate + 1-acylglycerophosphoethanolamine (16:0)  (lipid particle)
   Genes: TGL4

586. PE phospholipase A2 (1-16:1, 2-16:1), lipid particle, EC 3.1.1.3
   H2O + phosphatidylethanolamine (1-16:1, 2-16:1) → H+ + palmitoleate + 1-acylglycerophosphoethanolamine (16:1)  (lipid particle)
   Genes: TGL4

587. PE phospholipase A2 (1-18:0, 2-16:1), lipid particle, EC 3.1.1.3
   H2O + phosphatidylethanolamine (1-18:0, 2-16:1) → H+ + palmitoleate + 1-acylglycerophosphoethanolamine (18:0)  (lipid particle)
   Genes: TGL4

588. PE phospholipase A2 (1-18:1, 2-16:1), lipid particle, EC 3.1.1.3
   H2O + phosphatidylethanolamine (1-18:1, 2-16:1) → H+ + palmitoleate + 1-acylglycerophosphoethanolamine (18:1)  (lipid particle)
   Genes: TGL4

589. PE phospholipase A2 (1-16:0, 2-18:1), lipid particle, EC 3.1.1.3
   H2O + phosphatidylethanolamine (1-16:0, 2-18:1) → H+ + oleate + 1-acylglycerophosphoethanolamine (16:0)  (lipid particle)
   Genes: TGL4

590. PE phospholipase A2 (1-16:1, 2-18:1), lipid particle, EC 3.1.1.3
   H2O + phosphatidylethanolamine (1-16:1, 2-18:1) → H+ + oleate + 1-acylglycerophosphoethanolamine (16:1)  (lipid particle)
   Genes: TGL4

591. PE phospholipase A2 (1-18:0, 2-18:1), lipid particle, EC 3.1.1.3
   H2O + phosphatidylethanolamine (1-18:0, 2-18:1) → H+ + oleate + 1-acylglycerophosphoethanolamine (18:0)  (lipid particle)
   Genes: TGL4

592. PE phospholipase A2 (1-18:1, 2-18:1), lipid particle, EC 3.1.1.3
   H2O + phosphatidylethanolamine (1-18:1, 2-18:1) → H+ + oleate + 1-acylglycerophosphoethanolamine (18:1)  (lipid particle)
   Genes: TGL4

593. asparagine synthase (glutamine-hydrolysing), EC 6.3.5.4
   ATP + H2O + L-aspartate + L-glutamine → AMP + diphosphate + H+ + L-asparagine + L-glutamate  (cytoplasm)
   Genes: ASN1 or Spathaspora_passalidarum@Seq_4148 or Metschnikowia_mauinuiana@Seq_4845 or Aspergillus_nidulans@Seq_6735 or yHMPu5000034952_Citeromyces_siamensis@Seq_10835 or Aspergillus_nidulans@Seq_5635 or Pachysolen_tannophilus@Seq_2673

594. L-asparaginase, EC 3.5.1.1
   H2O + L-asparagine → ammonium + L-aspartate  (cytoplasm)
   Genes: ASP1

595. aspartate kinase, EC 2.7.2.4
   ATP + L-aspartate → 4-phospho-L-aspartate + ADP  (cytoplasm)
   Genes: HOM3

596. aspartate-semialdehyde dehydrogenase, EC 1.2.1.11
   4-phospho-L-aspartate + H+ + NADPH → L-aspartate 4-semialdehyde + NADP(+) + phosphate  (cytoplasm)
   Genes: HOM2

597. homoserine dehydrogenase (NADH), EC 1.1.1.3
   H+ + L-aspartate 4-semialdehyde + NADH → L-homoserine + NAD  (cytoplasm)
   Genes: HOM6

598. homoserine kinase, EC 2.7.1.39
   ATP + L-homoserine → ADP + H+ + O-phospho-L-homoserine  (cytoplasm)
   Genes: THR1

599. threonine synthase, EC 4.2.3.1
   H2O + O-phospho-L-homoserine → L-threonine + phosphate  (cytoplasm)
   Genes: THR4

600. L-threonine deaminase, EC 4.3.1.17, 4.3.1.19
   L-threonine → 2-oxobutanoate + ammonium  (cytoplasm)
   Genes: CHA1

601. threonine aldolase, EC 4.1.2.48
   L-threonine → acetaldehyde + L-glycine  (cytoplasm)
   Genes: GLY1

602. homoserine dehydrogenase (NADP), EC 1.1.1.3
   H+ + L-aspartate 4-semialdehyde + NADPH → L-homoserine + NADP(+)  (cytoplasm)
   Genes: HOM6

603. glycerol-3-phosphate dehydrogenase (fad), EC 1.1.5.3
   FAD + glycerol 3-phosphate → dihydroxyacetone phosphate + FADH2  (mitochondrion)
   Genes: GUT2

604. glycerol-3-phosphate dehydrogenase (NAD), EC 1.1.1.8
   dihydroxyacetone phosphate + H+ + NADH → glycerol 3-phosphate + NAD  (mitochondrion)
   Genes: GPD2